Organism: Physcomitrium patens
Source: MapMan bin assignment (MapMan store resource 542)

Genes assigned to this bin (1):
- pp3c16_12920v3.1

MapMan bin: Coenzyme metabolism > prenylquinone biosynthesis > ubiquinone biosynthesis > hexaprenyldihydroxybenzoate O-methyltransferase (COQ3)
Identifier: 7.8.3.2
Parent bin: Coenzyme metabolism > prenylquinone biosynthesis > ubiquinone biosynthesis
